7-cyano-7-deazaguanine biosynthesis in Cohnella pontilimi

Class: Purine metabolism. Proteins placed by automatic annotation (unreviewed entries).

Member: 6-carboxytetrahydropterin synthase (EC 4.1.2.50). Genes: E5161_08445 (A0A4U0FDK3)
  7,8-dihydroneopterin 3'-triphosphate + H2O = 6-carboxy-5,6,7,8-tetrahydropterin + triphosphate + acetaldehyde + 2 H(+) [RHEA:27966]
